Glutathione metabolism in Hymenobacter crusticola

Class: Sulfur metabolism. Proteins placed by automatic annotation (unreviewed entries).

Member: glutathione gamma-glutamate hydrolase (EC 3.4.19.13); gamma-glutamyltransferase (EC 2.3.2.2). Genes: BXP70_20245 (A0A243W9B8)
  an S-substituted glutathione + H2O = an S-substituted L-cysteinylglycine + L-glutamate [RHEA:59468]
  glutathione + H2O = L-cysteinylglycine + L-glutamate [RHEA:28807]
  an N-terminal (5-L-glutamyl)-[peptide] + an alpha-amino acid = 5-L-glutamyl amino acid + an N-terminal L-alpha-aminoacyl-[peptide] [RHEA:23904]
